Organism: Solanum tuberosum
Source: MapMan bin assignment (Mercator4 v7, UniTato)

Genes assigned to this bin (2):
- Soltu.DM.06G026140
- Soltu.DM.06G026160

MapMan bin: 10 > 8 > 1 > 1 > 1
Identifier: 10.8.1.1.1
Parent bin: 10 > 8 > 1 > 1
